EMBL GEMs Rufibacter roseus CCM 8621: Arginine and proline metabolism
Organism: Rufibacter roseus CCM 8621
31 reactions and 27 genes.
The model file names no subsystems; reactions are grouped by the subsystem or pathway that their identifiers have in BiGG, VMH, KEGG or MetaCyc, so a group may be only a fragment of its pathway.

1. Acetylornithine deacetylase, EC 3.5.1.16
   N2-Acetyl-L-ornithine + H2O => Acetate + Ornithine  (cytosol)
   Genes: WP_066617586.1

2. Ornithine carbamoyltransferase, EC 2.1.3.3
   Carbamoyl phosphate + Ornithine <=> L-Citrulline + H+ + Phosphate  (cytosol)
   Genes: WP_066617581.1

3. Argininosuccinate synthase, EC 6.3.4.5
   L-Aspartate + ATP + L-Citrulline => AMP + N(omega)-(L-Arginino)succinate + H+ + Diphosphate  (cytosol)
   Genes: WP_066617565.1

4. Argininosuccinate lyase, EC 4.3.2.1
   N(omega)-(L-Arginino)succinate <=> L-Arginine + Fumarate  (cytosol)
   Genes: WP_066617587.1

5. Arginine decarboxylase, EC 4.1.1.19
   L-Arginine + H+ => Agmatine + CO2  (cytosol)
   Genes: WP_066616876.1

6. Agmatinase, EC 3.5.3.11
   Agmatine + H2O => Putrescine + Urea  (cytosol)
   Genes: WP_082882995.1

7. Putrescine Transaminase, EC 2.6.1.82
   2-Oxoglutarate + Putrescine => 4-Aminobutanal + L-Glutamate  (cytosol)
   Genes: WP_066621541.1

8. Aminobutyraldehyde dehydrogenase, EC 1.2.1.3
   4-Aminobutanal + H2O + Nicotinamide adenine dinucleotide => 4-Aminobutanoate + 2 H+ + Nicotinamide adenine dinucleotide - reduced  (cytosol)
   Genes: WP_066624126.1

9. 4-aminobutyrate transaminase, EC 2.6.1.19
   4-Aminobutanoate + 2-Oxoglutarate => L-Glutamate + Succinic semialdehyde  (cytosol)
   Genes: WP_066616293.1

10. N-acetylglutamate synthase, EC 2.3.1.1
   Acetyl-CoA + L-Glutamate => N-Acetyl-L-glutamate + Coenzyme A + H+  (cytosol)
   Genes: WP_066615310.1

11. Acetylglutamate kinase, EC 2.7.2.8
   N-Acetyl-L-glutamate + ATP => N-Acetyl-L-glutamyl 5-phosphate + ADP  (cytosol)
   Genes: WP_066617583.1

12. N-acetyl-g-glutamyl-phosphate reductase, EC 1.2.1.38
   N-Acetyl-L-glutamate 5-semialdehyde + Nicotinamide adenine dinucleotide phosphate + Phosphate <=> N-Acetyl-L-glutamyl 5-phosphate + H+ + Nicotinamide adenine dinucleotide phosphate - reduced  (cytosol)
   Genes: WP_066617568.1

13. Acetylornithine transaminase, EC 2.6.1.11
   N2-Acetyl-L-ornithine + 2-Oxoglutarate <=> N-Acetyl-L-glutamate 5-semialdehyde + L-Glutamate  (cytosol)
   Genes: WP_066617570.1 or WP_066621541.1

14. N-acetylornithine deacetylase
   N-Acetyl-L-glutamate 5-semialdehyde + H2O => Acetate + L-Glutamate 5-semialdehyde  (cytosol)
   Genes: WP_066617586.1

15. L-glutamate 5-semialdehyde dehydratase (spontaneous)
   L-Glutamate 5-semialdehyde => 1-Pyrroline-5-carboxylate + H+ + H2O  (cytosol)
   Genes: none (spontaneous)

16. 1-pyrroline-5-carboxylate dehydrogenase, EC 1.5.1.12
   1-Pyrroline-5-carboxylate + 2 H2O + Nicotinamide adenine dinucleotide => L-Glutamate + H+ + Nicotinamide adenine dinucleotide - reduced  (cytosol)
   Genes: WP_066615403.1 or WP_066616457.1 or WP_066618573.1

17. Glutamate 5-kinase, EC 2.7.2.11
   ATP + L-Glutamate => ADP + L-Glutamate 5-phosphate  (cytosol)
   Genes: WP_066620763.1

18. Glutamate-5-semialdehyde dehydrogenase, EC 1.2.1.41
   L-Glutamate 5-phosphate + H+ + Nicotinamide adenine dinucleotide phosphate - reduced => L-Glutamate 5-semialdehyde + Nicotinamide adenine dinucleotide phosphate + Phosphate  (cytosol)
   Genes: WP_066620766.1

19. Pyrroline-5-carboxylate reductase, EC 1.5.1.2
   1-Pyrroline-5-carboxylate + 2 H+ + Nicotinamide adenine dinucleotide phosphate - reduced => Nicotinamide adenine dinucleotide phosphate + L-Proline  (cytosol)
   Genes: WP_066618269.1

20. Proline dehydrogenase, EC 1.5.99.8
   Flavin adenine dinucleotide oxidized + L-Proline => 1-Pyrroline-5-carboxylate + Flavin adenine dinucleotide reduced + H+  (cytosol)
   Genes: WP_066618573.1

21. Pyrroline-5-carboxylate reductase(nadh), EC 1.5.99.8
   1-Pyrroline-5-carboxylate + 2 H+ + Nicotinamide adenine dinucleotide - reduced => Nicotinamide adenine dinucleotide + L-Proline  (cytosol)
   Genes: WP_066618269.1

22. Succinate-semialdehyde dehydrogenase (NAD), EC 1.2.1.24
   H2O + Nicotinamide adenine dinucleotide + Succinic semialdehyde => 2 H+ + Nicotinamide adenine dinucleotide - reduced + Succinate  (cytosol)
   Genes: WP_066616752.1

23. Succinate-semialdehyde dehydrogenase (NADP), EC 1.2.1.79
   H2O + Nicotinamide adenine dinucleotide phosphate + Succinic semialdehyde => 2 H+ + Nicotinamide adenine dinucleotide phosphate - reduced + Succinate  (cytosol)
   Genes: WP_066616752.1

24. Spermidine synthase, EC 2.5.1.16
   S-Adenosylmethioninamine + Putrescine => 5-Methylthioadenosine + H+ + Spermidine  (cytosol)
   Genes: WP_066620668.1

25. Methylthioadenosine nucleosidase, EC 3.2.2.9
   5-Methylthioadenosine + H2O => 5-Methylthio-D-ribose + Adenine  (cytosol)

26. Glutathionylspermidine synthetase, EC 6.3.1.8, 6.3.1.9
   ATP + Reduced glutathione + Spermidine => ADP + Glutathionylspermidine + H+ + Phosphate  (cytosol)
   Genes: WP_066616844.1

27. Glutathionylspermidine amidase, EC 3.5.1.-, 3.5.1.78
   Glutathionylspermidine + H2O => Reduced glutathione + Spermidine  (cytosol)
   Genes: WP_066616844.1

28. Ornithine transaminase, EC 2.6.1.13
   2-Oxoglutarate + Ornithine => L-Glutamate + L-Glutamate 5-semialdehyde  (cytosol)
   Genes: WP_066621541.1

29. Adenosylmethionine decarboxylase, EC 4.1.1.50
   S-Adenosyl-L-methionine + H+ => S-Adenosylmethioninamine + CO2  (cytosol)

30. Aminopeptidase (pro-gly)
   H2O + L-Prolinylglycine => Glycine + L-Proline  (cytosol)
   Genes: WP_066616969.1 or WP_066621236.1 or WP_066624277.1

31. Carbamoyl-phosphate synthase (glutamine-hydrolysing), EC 6.3.5.5
   2 ATP + L-Glutamine + H2O + Bicarbonate => 2 ADP + Carbamoyl phosphate + L-Glutamate + 2 H+ + Phosphate  (cytosol)
   Genes: WP_066617922.1 or WP_066623748.1 or (WP_066617922.1 and WP_066623748.1)